# Solute transport > carrier-mediated transport > APC superfamily > APC family > amino acid transporter (LAT)

Organism: Capsicum annuum
Source: MapMan bin assignment (PLAZA 5.0)

Genes assigned to this bin (12):
- CAN.G158.16
- CAN.G158.17
- CAN.G1856.1
- CAN.G190.5
- CAN.G24.13
- CAN.G320.17
- CAN.G407.3
- CAN.G509.11
- CAN.G588.101
- CAN.G588.102
- CAN.G625.54
- CAN.G800.15

Identifier: 24.2.3.5.1
Parent bin: Solute transport > carrier-mediated transport > APC superfamily > APC family
